A KEGG organism pathway
Organism: Varunaivibrio sulfuroxidans (Prokaryotes > Bacteria > Alphaproteobacteria > Varunaivibrio)
Genes are placed on KEGG's reference pathway by orthology. The organism may not use every step.

## Reaction sequence 1
(1) L-Glutamate => gamma-L-Glutamyl-L-cysteine. ATP + L-Glutamate + L-Cysteine <=> ADP + Orthophosphate + gamma-L-Glutamyl-L-cysteine (R00894, EC 6.3.2.2). Catalysed by glutamate---cysteine ligase: P3M64_10845.
(2) gamma-L-Glutamyl-L-cysteine => Glutathione. ATP + gamma-L-Glutamyl-L-cysteine + Glycine <=> ADP + Orthophosphate + Glutathione (R00497, EC 6.3.2.3). Catalysed by glutathione synthase: gshB (P3M64_09115).

## Further reactions
- 5-Oxoproline => L-Glutamate. ATP + 5-Oxoproline + 2 H2O <=> ADP + Orthophosphate + L-Glutamate (R00251, EC 3.5.2.9). Catalysed by 5-oxoprolinase (ATP-hydrolysing): P3M64_06520.
- NADPH + Glutathione disulfide => NADP+ + Glutathione. 2 Glutathione + NADP+ <=> Glutathione disulfide + NADPH + H+ (R00115, EC 1.8.1.7). Catalysed by glutathione reductase (NADPH): gor (P3M64_10525).
- Glutathione => Cys-Gly + L-Glutamate. Glutathione + H2O <=> Cys-Gly + L-Glutamate (R00494, EC 3.4.19.13). Catalysed by gamma-glutamyltranspeptidase / glutathione hydrolase: P3M64_13205, P3M64_06500, ggt (P3M64_08610).
- Cys-Gly => Glycine + L-Cysteine. Cys-Gly + H2O <=> L-Cysteine + Glycine (R00899, EC 3.4.11.1). Catalysed by leucyl aminopeptidase: P3M64_00715, P3M64_09875.
- Glutathione + L-Amino acid => (5-L-Glutamyl)-L-amino acid + Cys-Gly. Glutathione + L-Amino acid <=> Cys-Gly + (5-L-Glutamyl)-L-amino acid (R01262, EC 2.3.2.2). Catalysed by gamma-glutamyltranspeptidase / glutathione hydrolase: P3M64_13205, P3M64_06500, ggt.
- RX + Glutathione => R-S-Glutathione. RX + Glutathione <=> Halide + R-S-Glutathione (R03522, EC 2.5.1.18). Catalysed by glutathione S-transferase: P3M64_10920, P3M64_06990, P3M64_08460.
- R-S-Glutathione => R-S-Cysteinylglycine + L-Glutamate. R-S-Glutathione + H2O <=> R-S-Cysteinylglycine + L-Glutamate (R03916, EC 2.3.2.2). Catalysed by gamma-glutamyltranspeptidase / glutathione hydrolase: P3M64_13205, P3M64_06500, ggt.
- R-S-Cysteinylglycine => S-Substituted L-cysteine + Glycine. R-S-Cysteinylglycine + H2O <=> S-Substituted L-cysteine + Glycine (R04951, EC 3.4.11.1). Catalysed by leucyl aminopeptidase: P3M64_00715, P3M64_09875.
- Glutathione <=> Cys-Gly + 5-Oxoproline (R11861, EC 4.3.2.7). Catalysed by glutathione-specific gamma-glutamylcyclotransferase: P3M64_07080.
- Glutathione => Glutathione disulfide. 2 Glutathione + ROOH <=> Glutathione disulfide + H2O + ROH (R12578, EC 1.11.1.27). Catalysed by glutaredoxin/glutathione-dependent peroxiredoxin: P3M64_13750.
- NADP+ => NADPH. Isocitrate + NADP+ <=> 2-Oxoglutarate + CO2 + NADPH + H+ (R00267, EC 1.1.1.42). Catalysed by isocitrate dehydrogenase: P3M64_06370.
- L-Ornithine => Putrescine. L-Ornithine <=> Putrescine + CO2 (R00670, EC 4.1.1.17). Catalysed by ornithine decarboxylase: P3M64_02330, P3M64_04750.
- Putrescine => Spermidine. S-Adenosylmethioninamine + Putrescine <=> 5'-Methylthioadenosine + Spermidine (R01920, EC 2.5.1.16). Catalysed by spermidine synthase: speE (P3M64_05945).
- Cadaverine => Aminopropylcadaverine. S-Adenosylmethioninamine + Cadaverine <=> 5'-Methylthioadenosine + Aminopropylcadaverine (R08359, EC 2.5.1.16). Catalysed by spermidine synthase: speE.

The pathway described above: Glutathione metabolism - Varunaivibrio sulfuroxidans
KEGG pathway vsu00480
Class: Metabolism > Metabolism of other amino acids

## Modules complete in this genome
- Glutathione biosynthesis, glutamate => glutathione (M00118)
